Glycine biosynthesis in Parapedobacter composti

Class: Amino-acid biosynthesis. Proteins placed by automatic annotation (unreviewed entries).

Sub-pathway: glycine from L-serine
Step 1 of 1: glycine hydroxymethyltransferase (EC 2.1.2.1). Genes: glyA (SAMN05421747_102184, A0A1I1F677)
  (6R)-5,10-methylene-5,6,7,8-tetrahydrofolate + glycine + H2O = (6S)-5,6,7,8-tetrahydrofolate + L-serine [RHEA:15481]
